Glycolysis in Faecalibacterium prausnitzii

Class: Carbohydrate degradation. Proteins placed by automatic annotation (unreviewed entries).

Sub-pathway: D-glyceraldehyde 3-phosphate and glycerone phosphate from D-glucose
Step 2 of 4: glucose-6-phosphate isomerase (EC 5.3.1.9). Genes: pgiB (FPPS064S07_00453, A0A564TKL5)
  alpha-D-glucose 6-phosphate = beta-D-fructose 6-phosphate [RHEA:11816]
Step 3 of 4: diphosphate--fructose-6-phosphate 1-phosphotransferase (EC 2.7.1.90). Genes: pfp_1 (FPPS064S07_00729, A0A564TX38), pfp_2 (FPPS064S07_00730, A0A564TX47)
  beta-D-fructose 6-phosphate + diphosphate = beta-D-fructose 1,6-bisphosphate + phosphate + H(+) [RHEA:13613]
Step 3 of 4: 6-phosphofructokinase (EC 2.7.1.11). Genes: pfp_3 (FPPS064S07_01271, A0A329TKA9), pfkA (FPPS064S07_00911, A0A329U059)
  beta-D-fructose 6-phosphate + ATP = beta-D-fructose 1,6-bisphosphate + ADP + H(+) [RHEA:16109]

Sub-pathway: D-glyceraldehyde 3-phosphate from glycerone phosphate
Step 1 of 1: triose-phosphate isomerase (EC 5.3.1.1). Genes: tpiA (FPPS064S07_00459, A0A329TXS3)
  D-glyceraldehyde 3-phosphate = dihydroxyacetone phosphate [RHEA:18585]

Sub-pathway: pyruvate from D-glyceraldehyde 3-phosphate
Step 2 of 5: phosphoglycerate kinase (EC 2.7.2.3). Genes: pgk (FPPS064S07_00460, A0A564TKT5)
  (2R)-3-phosphoglycerate + ATP = (2R)-3-phospho-glyceroyl phosphate + ADP [RHEA:14801]
Step 3 of 5: phosphoglycerate mutase (2,3-diphosphoglycerate-dependent) (EC 5.4.2.11); phosphoglycerate mutase (2,3-diphosphoglycerate-independent) (EC 5.4.2.12). Genes: gpmI (FPPS064S07_00458, A0A564TKW6)
  (2R)-2-phosphoglycerate = (2R)-3-phosphoglycerate [RHEA:15901]
Step 4 of 5: phosphopyruvate hydratase (EC 4.2.1.11). Genes: eno (FPPS064S07_02772, A0A564TGS7)
  (2R)-2-phosphoglycerate = phosphoenolpyruvate + H2O [RHEA:10164]
Step 5 of 5: pyruvate kinase (EC 2.7.1.40). Genes: pyk (FPPS064S07_00654, A0A564TRT9)
  pyruvate + ATP = phosphoenolpyruvate + ADP + H(+) [RHEA:18157]
